Chondroitin sulfate biosynthesis in Amblyomma aureolatum

Class: Glycan metabolism. Proteins placed by automatic annotation (unreviewed entries).

Member: protein xylosyltransferase (EC 2.4.2.26). Genes: A0A1E1X7E6
  L-seryl-[protein] + UDP-alpha-D-xylose = 3-O-(beta-D-xylosyl)-L-seryl-[protein] + UDP + H(+) [RHEA:50192]
